MapMan bin: Nucleotide metabolism > purines > extracellular ATP > adenine uptake transporter (AZG)
Species: Zoysia japonica ssp. nagirizaki
Database: MapMan bin assignment (PLAZA 5.0)
Identifier: 6.1.6.5
Parent bin: Nucleotide metabolism > purines > extracellular ATP

Genes assigned to this bin (3):
- Zjn_sc00006.1.g03780.1.sm.mkhc
- Zjn_sc00075.1.g01210.1.am.mk
- Zjn_sc00114.1.g00100.1.sm.mk
